superpathway of thiamine diphosphate biosynthesis III (eukaryotes)

Organism: Manihot esculenta
Source: CassavaCyc enzyme list, placed on PMN pathways by enzyme name (computationally predicted pathway/genome database)

Identifier: THISYNARA-PWY
Synonyms: vitamin B1 biosynthesis IV (eukaryotes); thiamine diphosphate biosynthesis (plants)
Pathway class: Thiamine Biosynthesis
Sub-pathways: thiamine diphosphate biosynthesis IV (eukaryotes); 4-amino-2-methyl-5-diphosphomethylpyrimidine biosynthesis
Evidence in the reference record: computational

Summary (from the reference record of this pathway):
General Background Thiamine diphosphate, also known as vitamin B1, is known to play a fundamental role in energy metabolism. It is an essential cofactor for a variety of enzymes such as transketolase, pyruvate dehydrogenase, pyruvate decarboxylase, and α-ketoglutarate dehydrogenase [PMID 15326535]. Its discovery followed from the original early research on the anti-beriberi factor found in rice bran. Beriberi, a neurological disease, was particularly prevalent in Asia, where the refining of rice resulted in the removal of the thiamine-containing husk. Thiamine is synthesized de novo by microorganisms, plants and some lower eukaryotes (e.g. Plasmodium), but not by higher eukaryotes, which must obtain it through their diet. About This Pathway The thiamine biosynthesis pathway illustrated here has been most extensively studied in the yeast Saccharomyces cerevisiae and the plant Arabidopsis thaliana col. Thiamine phosphate is formed by the coupling of two moieties, the pyrimidine 4-amino-2-methyl-5-(diphosphomethyl)pyrimidine and the thiazole 4-methyl-5-(2-phosphooxyethyl)thiazole, which are produced by two different pathways. In eukaryotes thiamine phosphate is first dephosphorylated intothiamine, which is diphosphorylated to thiamine diphosphate, the activive form of thiamine. The occurrence of thiamine triphosphate in plants has also been demonstrated; however the physiological function of that compound remains to be shown [PMID 12943234]. While many of the enzymes involved in eukaryotic thiamine biosynthesis have been identified, most of the enzymes have not been extensively characterized at a biochemical level. Moreover, several steps in the pathway require further clarification. For example, the source of the sulfur in thiazole has not been identified, and the gene encoding the putative TMP phosphatase has not been discovered. The subcellular compartmentalization of thiamine biosynthesis is also a subject of on-going investigation. The Arabidopsis proteins TH1, ThiC, and TH1 all localize to the chloroplasts [PMID 18048325, 18332905, 17174261, 11575719], but THI1 can also localize to the mitochondria [PMID 11575719]. The downstream TPK1 and TPK2 enzymes are both cytosolic in Arabidopsis [PMID 17611796], suggesting that intermediates in the vitamin B1 biosynthesis pathway may need to be transported out of organelles for thiamine diphosphate synthesis to be completed. In addition, because TPP is used as a cofactor for enzymes present in different organelles, TPP transporters likely exist as well [PMID 17611796].

Steps:
[4-amino-2-methyl-5-diphosphomethylpyrimidine biosynthesis]
1. S-adenosyl-L-methionine + 5-amino-1-(5-phospho-β-D-ribosyl)imidazole => 4-amino-2-methyl-5-(phosphooxymethyl)pyrimidine + 5'-deoxyadenosine + L-methionine + formate + carbon monoxide + 3 H+ (EC 4.1.99.17; PYRIMSYN1-RXN)
   enzyme: phosphomethylpyrimidine synthase, encoded by Manes.01G164200, Manes.02G121696
2. 4-amino-2-methyl-5-(phosphooxymethyl)pyrimidine + ATP => 4-amino-2-methyl-5-(diphosphooxymethyl)pyrimidine + ADP (EC 2.7.4.7; PYRIMSYN3-RXN)
   enzyme: phosphomethylpyrimidine kinase, encoded by Manes.10G122900
[thiazole biosynthesis III]
3. glycine + a [protein]-L-cysteine + NAD+ => 2-carboxylate-4-methyl-5-beta-(ethyl adenosine 5-diphosphate) thiazole + nicotinamide + a [protein]-2-aminoprop-2-enoate + 3 H2O + 2 H+ (EC 2.4.2.60; RXNQT-4300)
4. 2-carboxylate-4-methyl-5-beta-(ethyl adenosine 5-diphosphate) thiazole + H2O => AMP + 4-methyl-5-(2-phosphooxyethyl)thiazole + CO2 + H+ (RXNQT-4301)
[thiamine diphosphate biosynthesis IV (eukaryotes)]
5. 4-methyl-5-(2-phosphooxyethyl)thiazole + 4-amino-2-methyl-5-(diphosphooxymethyl)pyrimidine + H+ => thiamine phosphate + diphosphate (EC 2.5.1.3; THI-P-SYN-RXN)
   enzyme: thiamine phosphate synthase, encoded by Manes.10G122900, Manes.18G000600
6. thiamine phosphate + H2O => thiamine + phosphate (EC 3.1.3.100; RXNQT-4191)
   no enzyme is linked to this step in the database
7. thiamine + ATP => H+ + thiamine diphosphate + AMP (EC 2.7.6.2; THIAMIN-PYROPHOSPHOKINASE-RXN)
   enzyme: thiamine pyrophosphokinase, encoded by Manes.05G063600, Manes.16G071100, Manes.01G217400

Genes (7): Manes.01G164200, Manes.02G121696, Manes.10G122900, Manes.18G000600, Manes.05G063600, Manes.16G071100, Manes.01G217400
